IL-17 signaling pathway - Capricornis sumatraensis (Sumatran serow)
KEGG pathway csum04657
Organism: Capricornis sumatraensis (Sumatran serow) (Eukaryotes > Animals > Mammals > Artiodactyla)
The steps and any description are KEGG's general ones. This genome's genes are matched to them by orthology.
Class: Organismal Systems > Immune system

## Interactions and regulation (reference wiring, genes placed by orthology)
- IL25 activates the complex of IL17RA + IL17RB.
- The complex of IL17RA + IL17RB activates TRADD and the complex of TRAF6 + TRAF3IP2.
- TRADD activates FADD.
- FADD activates CASP3/CASP8.
- The complex of TRAF6 + TRAF3IP2 indirectly activates NFKB1/RELA and FOS group (FOS, FOSB, JUN, JUND, FOSL1).
- FOS group induces expression of IL4, IL5, IL13 and 138083050 [CCL11].
- NFKB1/RELA induces expression of IL4, IL5, IL13 and 138083050 [CCL11].
- TRAF3IP2 activates IL17A and IL17RA.
- IL17A activates the complex of IL17RA + IL17RC.
- The complex of IL17RA + IL17RC indirectly activates MAPK3/MAPK1 and GSK3B.
- The complex of IL17RA + IL17RC binds TRAF3IP2.
- TRAF3IP2 activates the complex of TRAF5 + TRAF2.
- TRAF3IP2 activates TRAF6 by ubiquitination.
- TRAF6 activates the complex of MAP3K7 + TAB3 + TAB2 and CEBPB.
- TRAF6 indirectly activates MAPK14 group (MAPK14, MAPK13, MAPK11, MAPK12, MAPK10, MAPK9, MAPK8, MAPK3, MAPK1, MAPK4, MAPK6, MAPK7, MAPK15).
- The complex of MAP3K7 + TAB3 + TAB2 activates the complex of IKBKB + CHUK + IKBKG by phosphorylation.
- The complex of IKBKB + CHUK + IKBKG phosphorylates NFKBIA.
- MAPK14 group activates FOS group.
- FOS group induces expression of 138082033 [CXCL1_2_3], 138081855 [CXCL5_6], CXCL8, CXCL10, 138083049 [CCL2], CCL20, IL6, TNF, PTGS2, CSF3, CSF2, MUC5AC/MUC5B, S100A8, S100A9, LCN2, MMP1, 138092342 [MMP3] and MMP13.
- CEBPB induces expression of 138082033 [CXCL1_2_3], 138081855 [CXCL5_6], CXCL8, CXCL10, 138083049 [CCL2], CCL20, IL6, TNF, PTGS2, CSF3, CSF2, MUC5AC/MUC5B, S100A8, S100A9, LCN2, MMP1, 138092342 [MMP3] and MMP13.
- The complex of TRAF5 + TRAF2 activates ELAVL1.
- The complex of TRAF5 + TRAF2 inhibits SRSF1.
- GSK3B inhibits CEBPB by phosphorylation.
- MAPK3/MAPK1 inhibits CEBPB by phosphorylation.
- TRAF3 inhibits the complex of IL17RA + IL17RC.
- The complex of TNFAIP3 + ANAPC5 inhibits TRAF6.
- The complex of TNFAIP3 + ANAPC5 binds the complex of IL17RA + IL17RC.
- TBK1 inhibits TRAF3IP2 by phosphorylation.
- NFKB1/RELA induces expression of 138082033 [CXCL1_2_3], 138081855 [CXCL5_6], CXCL8, CXCL10, 138083049 [CCL2], CCL20, IL6, TNF, PTGS2, CSF3, CSF2, MUC5AC/MUC5B, S100A8, S100A9, LCN2, MMP1, 138092342 [MMP3] and MMP13.
- NFKB1/RELA dissociates from NFKBIA.
- IL17F activates the complex of IL17RA + IL17RC.
- TRAF4 inhibits TRAF3IP2.
- IKBKE activates TRAF3IP2 by phosphorylation.
- USP25 inhibits TRAF6 and the complex of TRAF5 + TRAF2.
- IL17C activates the complex of IL17RA + IL17RE.
- The complex of IL17RA + IL17RE activates the complex of TRAF6 + TRAF3IP2.
- The complex of TRAF6 + TRAF3IP2 indirectly activates NFKB1/RELA and FOS group.
- FOS group induces expression of IL1B and IFNG.
- NFKB1/RELA induces expression of IL1B and IFNG.
- IL17B activates IL17RB.
- IL17RB activates the complex of TRAF6 + TRAF3IP2.
- The complex of TRAF6 + TRAF3IP2 indirectly activates NFKB1/RELA and FOS group.

## Genes
- MMP1 (138092400): matrix metalloproteinase-1 (interstitial collagenase) [K01388; EC 3.4.24.7]
- 138092342: matrix metalloproteinase-3 (stromelysin 1, progelatinase) [K01394; EC 3.4.24.17]
- CASP3 (138078050): caspase 3 [K02187; EC 3.4.22.56]
- FADD (138084104): FAS-associated death domain protein [K02373]
- NFKB1 (138082416): nuclear factor NF-kappa-B p105 subunit [K02580]
- GSK3B (138083762): glycogen synthase kinase 3 beta [K03083; EC 2.7.11.26]
- TNF (138069470): tumor necrosis factor superfamily, member 2 [K03156]
- TRADD (138096638): tumor necrosis factor receptor type 1-associated DEATH domain protein [K03171]
- TRAF2 (138092798): TNF receptor-associated factor 2 [K03173; EC 2.3.2.27]
- TRAF3 (138095161): TNF receptor-associated factor 3 [K03174]
- TRAF6 (138092692): TNF receptor-associated factor 6 [K03175; EC 2.3.2.27]
- ANAPC5 (138093654): anaphase-promoting complex subunit 5 [K03352]
- HSP90AB1 (138069588): (RefSeq) heat shock protein HSP 90-beta [K04079]
- HSP90AA1 (138094872): (RefSeq) heat shock protein HSP 90-alpha [K04079]
- MAPK3 (138075362): mitogen-activated protein kinase 1/3 [K04371; EC 2.7.11.24]
- MAPK1 (138093481): mitogen-activated protein kinase 1/3 [K04371; EC 2.7.11.24]
- FOS (138072770): proto-oncogene protein c-fos [K04379]
- CASP8 (138075376): caspase 8 [K04398; EC 3.4.22.61]
- TAB2 (138089527): TAK1-binding protein 2 [K04404]
- MAP3K7 (138089456): mitogen-activated protein kinase kinase kinase 7 [K04427; EC 2.7.11.25]
- MAPK10 (138081771): mitogen-activated protein kinase 8/9/10 (c-Jun N-terminal kinase) [K04440; EC 2.7.11.24]
- MAPK9 (138085763): mitogen-activated protein kinase 8/9/10 (c-Jun N-terminal kinase) [K04440; EC 2.7.11.24]
- MAPK8 (138087827): mitogen-activated protein kinase 8/9/10 (c-Jun N-terminal kinase) [K04440; EC 2.7.11.24]
- MAPK14 (138069551): p38 MAP kinase [K04441; EC 2.7.11.24]
- MAPK13 (138069798): p38 MAP kinase [K04441; EC 2.7.11.24]
- MAPK11 (138077601): p38 MAP kinase [K04441; EC 2.7.11.24]
- MAPK12 (138078430): p38 MAP kinase [K04441; EC 2.7.11.24]
- JUN (138072648): transcription factor AP-1 [K04448]
- JUND (138085787): transcription factor jun-D [K04449]
- MAPK7 (138082959): mitogen-activated protein kinase 7 [K04464; EC 2.7.11.24]
- CHUK (138070119): inhibitor of nuclear factor kappa-B kinase subunit alpha [K04467; EC 2.7.11.10]
- FOSL1 (138084320): fos-like antigen 1 [K04502]
- IL1B (138081260): interleukin 1 beta [K04519]
- IFNG (138078463): interferon gamma [K04687]
- NFKBIA (138095131): NF-kappa-B inhibitor alpha [K04734]
- RELA (138083029): transcription factor p65 [K04735]
- IL17RA (138078795): interleukin 17 receptor A [K05164]
- IL17RB (138087718): interleukin 17 receptor B [K05165]
- IL17RC (138087773): interleukin 17 receptor C [K05166]
- IL17RE (138087407): interleukin 17 receptor E [K05168]
- IL6 (138080389): interleukin 6 [K05405]
- TBK1 (138077886): TANK-binding kinase 1 [K05410; EC 2.7.11.10]
- CSF3 (138084626): granulocyte colony-stimulating factor [K05423]
- CSF2 (138086524): granulocyte-macrophage colony-stimulating factor [K05427]
- IL5 (138086571): interleukin 5 [K05428]
- IL4 (138086101): interleukin 4 [K05430]
- IL13 (138086465): interleukin 13 [K05435]
- IL17A (138069730): interleukin 17A [K05489]
- IL17B (138086676): interleukin 17B [K05490]
- IL17C (138096181): interleukin 17C [K05491]
- IL25 (138074487): interleukin 17E [K05493]
- IL17F (138069773): interleukin 17F [K05494]
- 138082033: growth-regulated alpha protein [K05505]
- 138081855: C-X-C motif chemokine 5/6 [K05506]
- MAPK4 (138097645): mitogen-activated protein kinase 4/6 [K06855; EC 2.7.11.24]
- MAPK6 (138097758): mitogen-activated protein kinase 4/6 [K06855; EC 2.7.11.24]
- IKBKB (138077783): inhibitor of nuclear factor kappa-B kinase subunit beta [K07209; EC 2.7.11.10]
- IKBKG (138071406): inhibitor of nuclear factor kappa-B kinase subunit gamma [K07210]
- IKBKE (138090566): inhibitor of nuclear factor kappa-B kinase subunit epsilon [K07211; EC 2.7.11.10]
- MMP13 (138092510): matrix metalloproteinase-13 (collagenase 3) [K07994; EC 3.4.24.-]
- FOSB (138096275): protein FosB [K09029]
- HSP90B1 (138079245): (RefSeq) endoplasmin [K09487]
- TRAF4 (138083784): TNF receptor-associated factor 4 [K09848]
- TRAF5 (138090801): TNF receptor-associated factor 5 [K09849]
- CXCL8 (138082320): interleukin 8 [K10030]
- CEBPB (138091768): CCAAT/enhancer binding protein (C/EBP), beta [K10048]
- USP25 (138077881): ubiquitin carboxyl-terminal hydrolase 25 [K11849; EC 3.4.19.12]
- TNFAIP3 (138089644): tumor necrosis factor, alpha-induced protein 3 [K11859; EC 3.4.19.12]
- PTGS2 (138090402): prostaglandin-endoperoxide synthase 2 [K11987; EC 1.14.99.1]
- CXCL10 (138082110): C-X-C motif chemokine 10 [K12671]
- TAB3 (138071249): TAK1-binding protein 3 [K12793]
- SRSF1 (138083087): serine/arginine-rich splicing factor 1 [K12890]
- ELAVL1 (138085116): ELAV-like protein 1 [K13088]
- MUC5AC (138082815): mucin-5 [K13908]
- MUC5B (138082819): mucin-5 [K13908]
- 138083049: C-C motif chemokine 2 [K14624]
- CCL20 (138077108): C-C motif chemokine 20 [K14625]
- 138083050: C-C motif chemokine 11 [K16597]
- MAPK15 (138088781): mitogen-activated protein kinase 15 [K19603; EC 2.7.11.24]
- TRAF3IP2 (138089636): adaptor protein CIKS [K21124]
- S100A8 (138074253): protein S100-A8 [K21127]
- S100A9 (138073730): protein S100-A9 [K21128]
- LCN2 (138088751): lipocalin 2 [K21129]
